Lacto-N-neotetraose biosynthesis in Comamonas testosteroni

Class: Glycan metabolism. Proteins placed by automatic annotation (unreviewed entries).

Other members. Genes: NCTC10698_00425 (A0A8B4RXY4)
